# Lysine degradation - Pigmentibacter sp. JX0631
KEGG pathway pij00310
Organism: Pigmentibacter sp. JX0631 (Prokaryotes > Bacteria > Bdellovibrionota > Pigmentibacter)
Projected from a reference pathway through KEGG orthologs, so not all of it need apply to this organism.
Class: Metabolism > Amino acid metabolism

Reactions
- Glutaryl-CoA => Crotonoyl-CoA. Glutaryl-CoA + Electron-transferring flavoprotein <=> Crotonoyl-CoA + Reduced electron-transferring flavoprotein + CO2 (R02488, EC 1.3.8.6). Catalysed by glutaryl-CoA dehydrogenase: QEJ31_11175.
- Crotonoyl-CoA => (S)-3-Hydroxybutanoyl-CoA. (S)-3-Hydroxybutanoyl-CoA <=> Crotonoyl-CoA + H2O (R03026, EC 4.2.1.17). Catalysed by 3-hydroxyacyl-CoA dehydrogenase / enoyl-CoA hydratase / 3-hydroxybutyryl-CoA epimerase: QEJ31_11150.
- (S)-3-Hydroxybutanoyl-CoA <=> Acetoacetyl-CoA. (S)-3-Hydroxybutanoyl-CoA + NAD+ <=> Acetoacetyl-CoA + NADH + H+ (R01975, EC 1.1.1.35). Catalysed by 3-hydroxyacyl-CoA dehydrogenase / enoyl-CoA hydratase / 3-hydroxybutyryl-CoA epimerase: QEJ31_11150.
- Acetoacetyl-CoA => Acetyl-CoA. 2 Acetyl-CoA <=> CoA + Acetoacetyl-CoA (R00238, EC 2.3.1.9). Catalysed by acetyl-CoA C-acetyltransferase: QEJ31_11145, QEJ31_13600.
- Enzyme N6-(dihydrolipoyl)lysine => Enzyme N6-(lipoyl)lysine. Enzyme N6-(dihydrolipoyl)lysine + NAD+ <=> Enzyme N6-(lipoyl)lysine + NADH + H+ (R07618, EC 1.8.1.4). Catalysed by dihydrolipoyl dehydrogenase: lpdA (QEJ31_13660).
- L-Lysine <=> (3S)-3,6-Diaminohexanoate (R00461, EC 5.4.3.2). Catalysed by lysine 2,3-aminomutase: QEJ31_06040, QEJ31_12595.
